UMP biosynthesis via salvage pathway in Leuconostoc fallax

Class: Pyrimidine metabolism. Proteins placed by automatic annotation (unreviewed entries).

Sub-pathway: UMP from uracil
Step 1 of 1: uracil phosphoribosyltransferase (EC 2.4.2.9). Genes: upp (C5L23_001082, A0A4R5NAT4)
  UMP + diphosphate = 5-phospho-alpha-D-ribose 1-diphosphate + uracil [RHEA:13017]
